Carbohydrate-active enzymes of one genome, by CAZy family (locus or protein name [GenBank protein]).
Glycoside Hydrolases (GH) in 70 proteins; GlycosylTransferases (GT) in 31 proteins; Carbohydrate Esterases (CE) in 3 proteins; Carbohydrate-Binding Modules (CBM) in 17 proteins

GH2 (4): L0J99_09685 [UIY46718.1]; L0J99_09250 [UIY46641.1]; L0J99_09385 [UIY46666.1]; L0J99_09695 [UIY46719.1]
GH3 (5): L0J99_09350 [UIY46660.1]; L0J99_07635 [UIY46346.1]; L0J99_00060 [UIY46771.1]; L0J99_03745 [UIY47428.1]; L0J99_07615 [UIY46342.1]
GH5 (2): L0J99_07670 [UIY46353.1]; L0J99_07660 [UIY46351.1]
GH8 (2): L0J99_02390 (fragment) [UIY47181.1]; L0J99_01705 [UIY47059.1]
GH13 (8): L0J99_09460 [UIY46680.1]; L0J99_01450 [UIY47014.1]; L0J99_09840 [UIY46745.1]; L0J99_00490 [UIY46844.1]; L0J99_09945 [UIY46761.1]; L0J99_08750 [UIY47748.1]; L0J99_00480 (GtfA) [UIY46842.1]; L0J99_09880 [UIY46752.1]
GH13+CBM26 (1): L0J99_08150 [UIY46442.1]
GH13+CBM41+CBM41+CBM48+GH13 (1): L0J99_04125 (PulA) [UIY47498.1]
GH13+CBM74+CBM26+CBM20 (1): L0J99_08195 [UIY46451.1]
GH18+CBM5 (1): L0J99_09620 [UIY46706.1]
GH20 (1): L0J99_09645 [UIY46710.1]
GH23 (1): L0J99_06195 [UIY46085.1]
GH25 (1): L0J99_09100 [UIY46616.1]
GH26 (1): L0J99_09720 (fragment) [UIY46724.1]
GH27 (1): L0J99_09540 [UIY46692.1]
GH30 (1): L0J99_07690 [UIY46357.1]
GH31 (2): L0J99_08270 [UIY46466.1]; L0J99_08225 [UIY46457.1]
GH32 (1): L0J99_07065 [UIY46239.1]
GH36 (2): L0J99_09555 [UIY47758.1]; L0J99_00020 [UIY46766.1]
GH42 (4): L0J99_08515 [UIY46510.1]; L0J99_07705 [UIY46360.1]; L0J99_09440 (fragment) [UIY46677.1]; L0J99_02710 [UIY47239.1]
GH43 (7): L0J99_00885 [UIY46916.1]; L0J99_00895 [UIY46918.1]; L0J99_00905 [UIY46920.1]; L0J99_02455 [UIY47193.1]; L0J99_00890 [UIY46917.1]; L0J99_09550 [UIY46694.1]; L0J99_08865 (fragment) [UIY46575.1]
GH43+CBM91 (5): L0J99_02380 [UIY47679.1]; L0J99_02480 [UIY47198.1]; L0J99_01695 [UIY47057.1]; L0J99_07665 [UIY46352.1]; L0J99_01710 [UIY47060.1]
GH43+GH43+GH43 (1): L0J99_08860 [UIY46574.1]
GH51 (2): L0J99_07675 [UIY46354.1]; L0J99_09535 [UIY46691.1]
GH77 (2): L0J99_01750 (MalQ) [UIY47066.1]; L0J99_09845 (MalQ) [UIY46746.1]
GH95 (1): L0J99_09395 [UIY46668.1]
GH120 (2): L0J99_01700 [UIY47058.1]; L0J99_02375 [UIY47179.1]
GH125 (1): L0J99_06735 [UIY46182.1]
GH146 (1): L0J99_00925 [UIY46924.1]
GH172 (1): L0J99_09590 [UIY47759.1]
GHnc (3): L0J99_04840 [UIY47624.1]; L0J99_08140 [UIY46440.1]; L0J99_00080 [UIY46774.1]
GT2 (11): L0J99_00715 [UIY46884.1]; L0J99_08380 [UIY47745.1]; L0J99_02290 [UIY47163.1]; L0J99_05775 [UIY46013.1]; L0J99_09045 [UIY46606.1]; L0J99_02280 [UIY47161.1]; L0J99_09040 [UIY46605.1]; L0J99_08160 [UIY46444.1]; L0J99_09615 [UIY46705.1]; L0J99_08185 [UIY46449.1]; L0J99_08410 [UIY46490.1]
GT4 (8): L0J99_03025 [UIY47294.1]; L0J99_09050 [UIY46607.1]; L0J99_04365 (GlgA) [UIY47541.1]; L0J99_08395 [UIY46487.1]; L0J99_08400 [UIY46488.1]; L0J99_08385 [UIY46485.1]; L0J99_08390 [UIY46486.1]; L0J99_02240 (PelF) [UIY47153.1]
GT28 (1): L0J99_06760 [UIY46186.1]
GT35 (1): L0J99_00285 [UIY46807.1]
GT51 (2): L0J99_00930 [UIY46925.1]; L0J99_08080 [UIY46429.1]
GT111 (1): L0J99_08190 [UIY46450.1]
GT113 (1): L0J99_08170 [UIY46446.1]
GT119 (2): L0J99_06765 [UIY46187.1]; L0J99_00340 [UIY46818.1]
GT122 (1): L0J99_08435 [UIY46495.1]
GT131 (1): L0J99_08180 [UIY46448.1]
GTnc (2): L0J99_03850 [UIY47447.1]; L0J99_08375 [UIY46484.1]
CE9 (1): L0J99_09635 [UIY47760.1]
CE20 (2): L0J99_02395 [UIY47182.1]; L0J99_02485 [UIY47199.1]
CBM48+GH13 (4): L0J99_03980 (GlgX) [UIY47470.1]; L0J99_01765 (GlgX) [UIY47069.1]; L0J99_03885 (GlgB) [UIY47453.1]; L0J99_09820 [UIY46742.1]
CBM50 (1): L0J99_06825 [UIY47737.1]

Name of this entry: Bifidobacterium pseudocatenulatum JCLA3.